Organism: Zea mays CML322
Source: MaizeGDB_E2P2_CML322 E2P2 pathway table (computationally predicted pathway/genome database)

Steps:
1. β-D-fructofuranose 1,6-bisphosphate + H2O => β-D-fructofuranose 6-phosphate + phosphate (EC 3.1.3.11; location: periplasm (sensu Gram-negative Bacteria), cytosol)
   enzyme: fructose-bisphosphatase, encoded by Zm00025ab012640, Zm00025ab152080, Zm00025ab271780, Zm00025ab361710, Zm00025ab373540, Zm00025ab404520, Zm00025ab412960
   follows step 2
2. ATP + β-D-fructofuranose 6-phosphate => H+ + ADP + β-D-fructofuranose 1,6-bisphosphate (EC 2.7.1.11)
   enzyme: 6-phosphofructokinase, encoded by Zm00025ab005640, Zm00025ab042670, Zm00025ab050330, Zm00025ab082330, Zm00025ab102730, Zm00025ab124500, Zm00025ab130420, Zm00025ab159540, Zm00025ab179010, Zm00025ab282610, Zm00025ab295280, Zm00025ab304680, Zm00025ab346710, Zm00025ab350230, Zm00025ab363510, Zm00025ab390940, Zm00025ab441710
3. β-D-fructofuranose 1,6-bisphosphate <=> glycerone phosphate + D-glyceraldehyde 3-phosphate (EC 4.1.2.13)
   enzyme: fructose-bisphosphate aldolase, encoded by Zm00025ab042080, Zm00025ab064250, Zm00025ab129650, Zm00025ab149470, Zm00025ab164540, Zm00025ab177990, Zm00025ab208690, Zm00025ab282200, Zm00025ab347450, Zm00025ab379070, Zm00025ab401460, Zm00025ab423710
4. glycerone phosphate <=> D-glyceraldehyde 3-phosphate (EC 5.3.1.1)
   enzyme: triose-phosphate isomerase, encoded by Zm00025ab019240, Zm00025ab107180, Zm00025ab127880, Zm00025ab132270, Zm00025ab312760, Zm00025ab331230, Zm00025ab331900, Zm00025ab348670, Zm00025ab381690
5. D-glyceraldehyde 3-phosphate + phosphate + NAD+ <=> H+ + 3-phospho-D-glyceroyl phosphate + NADH (EC 1.2.1.12)
   enzyme: glyceraldehyde-3-phosphate dehydrogenase (phosphorylating), encoded by Zm00025ab083090, Zm00025ab087830, Zm00025ab123920, Zm00025ab133880, Zm00025ab161890, Zm00025ab179580, Zm00025ab191300, Zm00025ab215380, Zm00025ab242070, Zm00025ab258690, Zm00025ab267950, Zm00025ab272360, Zm00025ab441120, Zm00025ab441190, Zm00025ab441280
   follows step 3
6. 3-phospho-D-glyceroyl phosphate + ADP <=> 3-phospho-D-glycerate + ATP (EC 2.7.2.3)
   enzyme: phosphoglycerate kinase, encoded by Zm00025ab049060, Zm00025ab156110, Zm00025ab241970, Zm00025ab302850, Zm00025ab366060
7. 3-phospho-D-glycerate <=> 2-phospho-D-glycerate (EC 5.4.2.11)
   enzyme: phosphoglycerate mutase (2,3-diphosphoglycerate-dependent), encoded by Zm00025ab020070, Zm00025ab091650, Zm00025ab130320, Zm00025ab176590, Zm00025ab201840
8. 3-phospho-D-glycerate <=> 2-phospho-D-glycerate (EC 5.4.2.12)
   enzyme: phosphoglycerate mutase (2,3-diphosphoglycerate-independent), encoded by Zm00025ab016800, Zm00025ab054610, Zm00025ab075650, Zm00025ab127110, Zm00025ab142500, Zm00025ab155110, Zm00025ab219280, Zm00025ab382810, Zm00025ab390920, Zm00025ab426360
   follows step 6
9. 2-phospho-D-glycerate <=> phosphoenolpyruvate + H2O (EC 4.2.1.11)
   enzyme: phosphopyruvate hydratase, encoded by Zm00025ab012540, Zm00025ab012560, Zm00025ab012580, Zm00025ab027960, Zm00025ab101880, Zm00025ab142990, Zm00025ab166200, Zm00025ab281710, Zm00025ab313700, Zm00025ab323100, Zm00025ab388060, Zm00025ab392230, Zm00025ab413330, Zm00025ab451220
   follows step 7
10. H+ + phosphoenolpyruvate + ADP => pyruvate + ATP (EC 2.7.1.40)
   enzyme: pyruvate kinase, encoded by Zm00025ab025170, Zm00025ab053850, Zm00025ab062310, Zm00025ab067900, Zm00025ab132790, Zm00025ab163590, Zm00025ab175200, Zm00025ab204240, Zm00025ab312350, Zm00025ab316200, Zm00025ab366150, Zm00025ab405460, Zm00025ab422100, Zm00025ab451110
   follows step 11
11. H2O + pyruvate + ATP <=> 2 H+ + phosphate + phosphoenolpyruvate + AMP (EC 2.7.9.2)
   no enzyme is linked to this step in the database

Genes (108): Zm00025ab012640, Zm00025ab152080, Zm00025ab271780, Zm00025ab361710, Zm00025ab373540, Zm00025ab404520, Zm00025ab412960, Zm00025ab005640, Zm00025ab042670, Zm00025ab050330, Zm00025ab082330, Zm00025ab102730, Zm00025ab124500, Zm00025ab130420, Zm00025ab159540, Zm00025ab179010, Zm00025ab282610, Zm00025ab295280, Zm00025ab304680, Zm00025ab346710, Zm00025ab350230, Zm00025ab363510, Zm00025ab390940, Zm00025ab441710, Zm00025ab042080, Zm00025ab064250, Zm00025ab129650, Zm00025ab149470, Zm00025ab164540, Zm00025ab177990, Zm00025ab208690, Zm00025ab282200, Zm00025ab347450, Zm00025ab379070, Zm00025ab401460, Zm00025ab423710, Zm00025ab019240, Zm00025ab107180, Zm00025ab127880, Zm00025ab132270, Zm00025ab312760, Zm00025ab331230, Zm00025ab331900, Zm00025ab348670, Zm00025ab381690, Zm00025ab083090, Zm00025ab087830, Zm00025ab123920, Zm00025ab133880, Zm00025ab161890, Zm00025ab179580, Zm00025ab191300, Zm00025ab215380, Zm00025ab242070, Zm00025ab258690, Zm00025ab267950, Zm00025ab272360, Zm00025ab441120, Zm00025ab441190, Zm00025ab441280, Zm00025ab049060, Zm00025ab156110, Zm00025ab241970, Zm00025ab302850, Zm00025ab366060, Zm00025ab020070, Zm00025ab091650, Zm00025ab130320, Zm00025ab176590, Zm00025ab201840, Zm00025ab016800, Zm00025ab054610, Zm00025ab075650, Zm00025ab127110, Zm00025ab142500, Zm00025ab155110, Zm00025ab219280, Zm00025ab382810, Zm00025ab390920, Zm00025ab426360, Zm00025ab012540, Zm00025ab012560, Zm00025ab012580, Zm00025ab027960, Zm00025ab101880, Zm00025ab142990, Zm00025ab166200, Zm00025ab281710, Zm00025ab313700, Zm00025ab323100, Zm00025ab388060, Zm00025ab392230, Zm00025ab413330, Zm00025ab451220, Zm00025ab025170, Zm00025ab053850, Zm00025ab062310, Zm00025ab067900, Zm00025ab132790, Zm00025ab163590, Zm00025ab175200, Zm00025ab204240, Zm00025ab312350, Zm00025ab316200, Zm00025ab366150, Zm00025ab405460, Zm00025ab422100, Zm00025ab451110

The pathway described above is: glycolysis II (from fructose 6-phosphate)

Identifier: PWY-5484
Pathway class: Glycolysis
Linked pathways: β-D-glucose 6-phosphate -> an [HPr protein]-Nπ-phospho-L-histidine [in] + D-glucopyranose [out] => D-glucopyranose 6-phosphate [in] + an [HPr]-L-histidine [in]; pyruvate -> pyruvate decarboxylation to acetyl CoA -> Amino Acid Biosynthesis; β-D-fructofuranose 6-phosphate -> D-allose degradation -> D-mannose degradation -> D-sorbitol degradation II
Evidence in the reference record: experimental

Summary (from the reference record of this pathway):
General Background Glycolysis, which was first studied as a pathway for the utilization of glucose, is one of the components of central metabolism, the other two being the pentose phosphate pathway and the TCA cycle. As such, its functioning is essential under all conditions of growth because it produces six (β-D-glucose-6-phosphate, D-fructose-6-phosphate, dihydroxyacetone phosphate, 3-phospho-D-glycerate, phosphoenolpyruvate, and pyruvate) of the 13 precursor metabolites that are the starting materials for the biosynthesis of building blocks for macromolecules and other needed small molecules. Glycolysis can be found, if at least in part, in all organisms. Glycolysis has evolved to fulfill two essential functions: i) it oxidizes hexoses to generate ATP, reductants and pyruvate, and ii) being an amphibolic pathway (pathway that involves both catabolism and anabolism), it can reversibly produce hexoses from various low-molecular weight molecules. Because various degradation pathways feed into glycolysis at many different points, glycolysis or portions of it run in the forward or reverse direction, depending on the carbon source being utilized, in order to satisfy the cell's need for precursor metabolites and energy. This switching of direction is possible because all but two of the enzymatic reactions comprising glycolysis are reversible, and the conversions catalyzed by the two exceptions are rendered functionally reversible by other enzymes (fructose-1,6-bisphosphatase and phosphoenolpyruvate synthetase) that catalyze different irreversible reactions flowing in the opposite direction. About This Pathway The standard glycolysis pathway (glycolysis I) depicts the sugar input into the pathway as glucose. However, the glycolysis pathway is utilized for the degradation of many different types of sugars. This partial depiction of the glycolysis pathway is used with substrates other than glucose, such as D-allose, L-sorbose, D-mannitol, D-sorbitol, D-mannose and sucrose, which are processed into D-fructose-6-phosphate. D-fructose-6-phosphate enters glycolysis and is processed to the end product pyruvate, which is often fermented further into fermentation products such as ethanol, lactate and acetate.
